2803918.3 (emmamglass/ProbioticsAndWomensHealth): Valine, leucine and isoleucine degradation
Organism: Marinobacter mangrovi
22 reactions and 50 genes.
The model file names no subsystems; reactions are grouped by the subsystem or pathway that their identifiers have in BiGG, VMH, KEGG or MetaCyc, so a group may be only a fragment of its pathway.
Identifiers like arr:ARUE_c04700 are KEGG genes, often of other species, which seem to stand in for this genome's matching genes.

1. (S)-3-Hydroxyisobutyryl-CoA hydro-lyase, EC 4.2.1.17
   Methacrylyl-CoA + H2O ⇌ (S)-3-Hydroxyisobutyryl-CoA  (cytosol)
   Genes: arr:ARUE_c04700 or hmi:soil367_15315 or asoc:CB4_02579 or msq:BKP64_06765 or dex:HWD60_13890 or maq:Maqu_2490 or mcht:MCHIJ_42380

2. Unsaturated Acyl-Coa Hydratase, EC 4.2.1.17
   2-methyl-3-hydroxy-butyryl-CoA ⇌ Tiglyl-CoA + H2O  (cytosol)
   Genes: arr:ARUE_c04700 or hmi:soil367_15315 or asoc:CB4_02579 or msq:BKP64_06765 or dex:HWD60_13890 or maq:Maqu_2490 or mcht:MCHIJ_42380

3. Isovaleryl-Coa Dehydrogenase, EC 1.3.8.4, 1.3.99.10, 1.3.99.3
   FAD + Isovaleryl-CoA ⇌ FADH2 + Dimethylacryloyl-CoA  (cytosol)
   Genes: brk:CWS35_35550 or psa:PST_3213 or bme:BMEII0495 or bja:blr7270 or msx:AU14_16170 or mad:HP15_1008 or mari:ACP86_15220 or mari:ACP86_06615 or rca:Rcas_1889 or fre:Franean1_4497 or rby:CEJ39_14080 or rpt:Rpal_0885 or sen:SACE_5025 or msr:AU15_20505 or pht:BLM14_15080

4. Enoyl-Coa Hydratase, 3-Hydroxyisovaleryl-Coa Forming, EC 4.2.1.17
   Dimethylacryloyl-CoA + H2O ⇌ 3-Hydroxyisovaleryl-CoA  (cytosol)
   Genes: arr:ARUE_c04700 or hmi:soil367_15315 or asoc:CB4_02579 or msq:BKP64_06765 or dex:HWD60_13890 or maq:Maqu_2490 or mcht:MCHIJ_42380

5. Beta-Methylcrotonyl-Coa Carboxylase, EC 6.4.1.4
   ATP + H2CO3 + Dimethylacryloyl-CoA → ADP + Phosphate + H+ + 3-Methylglutaconyl-CoA  (cytosol)
   Genes: idi:CWC33_00570 or hch:HCH_03944

6. Methylglutaconyl-Coa Hydratase, EC 4.2.1.18
   HMG-CoA ⇌ 3-Methylglutaconyl-CoA + H2O  (cytosol)
   Genes: adi:B5T_02441 or bacw:QR42_09070

7. (2S,3S)-3-hydroxy-2-methylbutanoyl-CoA:NAD+ oxidoreductase, EC 1.1.1.178, 1.1.1.35
   NAD + 2-methyl-3-hydroxy-butyryl-CoA ⇌ 2-Methylacetoacetyl-CoA + NADH + H+  (cytosol)
   Genes: sale:EPH95_16455 or sure:SporoP32a_04750 or msq:BKP64_06765 or maq:Maqu_2490

8. Acetyl-Coa C-Acyltransferase, EC 2.3.1.16, 2.3.1.9
   CoA + 2-Methylacetoacetyl-CoA ⇌ Acetyl-CoA + Propionyl-CoA  (cytosol)
   Genes: mhc:MARHY0270 or mlq:ASQ50_02275

9. Methylmalonate-Semialdehyde Dehydrogenase (Acylating), EC 1.2.1.27
   (2S)-2-methyl-3-oxopropanoate + NAD + CoA ⇌ NADH + CO2 + Propionyl-CoA  (cytosol)
   Genes: maq:Maqu_2133

10. L-3-Amino-isobutanoate:2-oxoglutarate aminotransferase, EC 2.6.1.22
   L-3-Amino-isobutyrate + 2-Oxoglutarate ⇌ L-Glutamate + 3-Oxo-2-methylpropanoate  (cytosol)
   Genes: mme:Marme_0046 or hmi:soil367_01600

11. Valine Transaminase, EC 2.6.1.42, 2.6.1.6
   2-Oxoglutarate + L-Valine ⇌ L-Glutamate + 3-Methyl-2-oxobutanoate  (cytosol)
   Genes: hmi:soil367_03120 or salh:HMF8227_02857

12. Isoleucine Transaminase, EC 2.6.1.42
   L-Isoleucine + 2-Oxoglutarate ⇌ L-Glutamate + 3MOP  (cytosol)
   Genes: hmi:soil367_03120 or salh:HMF8227_02857

13. BRANCHED-CHAINAMINOTRANSFERLEU-RXN, EC 2.6.1.42, 2.6.1.6, 2.6.1.67
   L-Leucine + 2-Oxoglutarate ⇌ L-Glutamate + 4MOP  (cytosol)
   Genes: hmi:soil367_03120 or salh:HMF8227_02857

14. 3-methyl-2-oxobutanoate dehydrogenase, 4-Methyl-2-oxopentanoate transforming, EC 1.2.4.4
   TPP + 4MOP + H+ ⇌ 3-Methyl-1-hydroxybutyl-TPP + CO2  (cytosol)
   Genes: rhr:CKA34_16450 or mara:D0851_14710 or maq:Maqu_1381 or phm:PSMK_10410

15. L-leucine:NAD+ oxidoreductase(deaminating), EC 1.4.1.9
   L-Leucine + H2O + NAD ⇌ 4MOP + NADH + NH3 + H+  (cytosol)
   Genes: msx:AU14_06220

16. 3-methyl-2-oxobutanoate dehydrogenase, 3-Methyl-2-oxopentanoate transforming, EC 1.2.4.4
   3MOP + TPP + H+ ⇌ 2-Methyl-1-hydroxybutyl-TPP + CO2  (cytosol)
   Genes: rhr:CKA34_16450 or mara:D0851_14710 or maq:Maqu_1381 or phm:PSMK_10410

17. 3-methyl-2-oxobutanoate dehydrogenase, EC 1.2.4.4
   TPP + H+ + 3-Methyl-2-oxobutanoate ⇌ CO2 + 2-Methyl-1-hydroxypropyl-TPP  (cytosol)
   Genes: rhr:CKA34_16450 or mara:D0851_14710 or maq:Maqu_1381 or phm:PSMK_10410

18. 3-methyl-2-oxobutanoate dehydrogenase, 2-Methyl-1-hydroxypropyl-ThPP transforming, EC 1.2.4.4
   2-Methyl-1-hydroxypropyl-TPP + Lipoamide ⇌ TPP + S-(2-Methylpropionyl)-dihydrolipoamide  (cytosol)
   Genes: rhr:CKA34_16450 or mara:D0851_14710 or maq:Maqu_1381 or phm:PSMK_10410

19. Dihydrolipoyllysine-Residue (2-Methylpropanoyl)Transferase, Isobutyryl-Coa Forming, EC 2.3.1.168
   CoA + S-(2-Methylpropionyl)-dihydrolipoamide ⇌ Isobutyryl-CoA + Dihydrolipoamide  (cytosol)
   Genes: mhc:MARHY2011

20. L-Valine:NAD+ oxidoreductase(deaminating), EC 1.4.1.-, 1.4.1.23, 1.4.1.9
   H2O + NAD + L-Valine ⇌ NADH + NH3 + H+ + 3-Methyl-2-oxobutanoate  (cytosol)
   Genes: msx:AU14_06220

21. (S)-Methylmalonate semialdehyde:NAD+ oxidoreductase, EC 1.2.1.3
   3-Oxo-2-methylpropanoate + H2O + NAD ⇌ Methylmalonate + NADH + 2 H+  (cytosol)
   Genes: bxe:Bxe_A0172 or mad:HP15_3945 or sld:T261_0279

22. 3-Hydroxy-2-methylpropanoate:NAD+ oxidoreductase, EC 1.1.1.31, 1.1.1.35
   (2R)-3-hydroxy-2-methylpropanoate + NAD ⇌ NADH + H+ + (2S)-2-methyl-3-oxopropanoate  (cytosol)
   Genes: mad:HP15_1343 or msq:BKP64_06765 or sro:Sros_6151 or tbi:Tbis_2099 or nen:NCHU2750_39990 or maq:Maqu_2490 or oar:OA238_c19270 or msr:AU15_09690

Genes: rhr:CKA34_16450, mara:D0851_14710, maq:Maqu_1381, phm:PSMK_10410, mhc:MARHY2011, arr:ARUE_c04700, hmi:soil367_15315, asoc:CB4_02579, msq:BKP64_06765, dex:HWD60_13890, maq:Maqu_2490, mcht:MCHIJ_42380, brk:CWS35_35550, psa:PST_3213, bme:BMEII0495, bja:blr7270, msx:AU14_16170, mad:HP15_1008, mari:ACP86_15220, mari:ACP86_06615, rca:Rcas_1889, fre:Franean1_4497, rby:CEJ39_14080, rpt:Rpal_0885, sen:SACE_5025, msr:AU15_20505, pht:BLM14_15080, bxe:Bxe_A0172, mad:HP15_3945, sld:T261_0279, sale:EPH95_16455, sure:SporoP32a_04750, mme:Marme_0046, hmi:soil367_01600, maq:Maqu_2133, adi:B5T_02441, bacw:QR42_09070, mad:HP15_1343, sro:Sros_6151, tbi:Tbis_2099, nen:NCHU2750_39990, oar:OA238_c19270, msr:AU15_09690, hmi:soil367_03120, salh:HMF8227_02857, msx:AU14_06220, idi:CWC33_00570, hch:HCH_03944, mhc:MARHY0270, mlq:ASQ50_02275